Organism: Nostoc cycadae WK-1. Proteins placed by automatic annotation (unreviewed entries).

Member: fructose-bisphosphatase (EC 3.1.3.11); sedoheptulose-bisphosphatase (EC 3.1.3.37). Genes: NCWK1_2433 (A0A2H6LHG6)
  beta-D-fructose 1,6-bisphosphate + H2O = beta-D-fructose 6-phosphate + phosphate [RHEA:11064]
  D-sedoheptulose 1,7-bisphosphate + H2O = D-sedoheptulose 7-phosphate + phosphate [RHEA:17461]

Pathway: Calvin cycle (carbohydrate biosynthesis) in Nostoc cycadae WK-1.
